A KEGG organism pathway
Organism: Providencia rettgeri (Prokaryotes > Bacteria > Enterobacteria > Providencia)
Derived from the reference map by orthology, which does not show that the pathway is active here.

Interactions and regulation (reference wiring, genes placed by orthology)
- C18G peptide activates phoQ.
- phoQ activates phoP.
- phoP induces expression of pagP, arnB, arnC, arnA, arnD, arnT_1/arnT_3, arnE and arnF.
- dppA_2 binds sapB.
- ddpD binds sapB.
- gsiA_1 binds sapC.
- nlpE activates cpxA.
- cpxA activates yycF.
- yycF induces expression of amiC/amiB, ycfS, dsbA_1/dsbA_2 and ppiA.
- acrA binds acrB_2.
- The complex of acrA + acrB_2 binds tolC/ttgF.
- lpxA activates KDO2-lipid A.

Genes
- phoQ (RB151_025290): Virulence sensor histidine kinase PhoQ [K07637; EC 2.7.13.3]
- phoP (RB151_025280): Virulence transcriptional regulatory protein PhoP [K07660]
- pagP (RB151_024850): Lipid A palmitoyltransferase PagP precursor [K12973; EC 2.3.1.251]
- arnB (RB151_019230): UDP-4-amino-4-deoxy-L-arabinose--oxoglutarate aminotransferase [K07806; EC 2.6.1.87]
- arnC (RB151_019240): Undecaprenyl-phosphate 4-deoxy-4-formamido-L-arabinose transferase [K10012; EC 2.4.2.53]
- arnA (RB151_019250): Bifunctional polymyxin resistance protein ArnA [K10011; EC 2.1.2.13, 1.1.1.305]
- arnD (RB151_019260): putative 4-deoxy-4-formamido-L-arabinose-phosphoundecaprenol deformylase ArnD [K13014; EC 3.5.1.-]
- arnT_1 (RB151_004810): Undecaprenyl phosphate-alpha-4-amino-4-deoxy-L-arabinose arabinosyl transferase [K07264; EC 2.4.2.43]
- arnT_3 (RB151_019270): Undecaprenyl phosphate-alpha-4-amino-4-deoxy-L-arabinose arabinosyl transferase [K07264; EC 2.4.2.43]
- arnE (RB151_019280): putative 4-amino-4-deoxy-L-arabinose-phosphoundecaprenol flippase subunit ArnE [K12962]
- arnF (RB151_019290): putative 4-amino-4-deoxy-L-arabinose-phosphoundecaprenol flippase subunit ArnF [K12963]
- dppA_2 (RB151_019770): Periplasmic dipeptide transport protein precursor [K19226]
- sapB (RB151_019760): Peptide transport system permease protein SapB [K19227]
- sapC (RB151_019750): Peptide transport system permease protein SapC [K19228]
- ddpD (RB151_019740): putative D,D-dipeptide transport ATP-binding protein DdpD [K19229]
- gsiA_1 (RB151_019730): Glutathione import ATP-binding protein GsiA [K19230]
- nlpE (RB151_035280): Lipoprotein NlpE precursor [K06079]
- cpxA (RB151_043950): Sensor protein CpxA [K07640; EC 2.7.13.3]
- yycF (RB151_043940): Transcriptional regulatory protein YycF [K07662]
- amiC (RB151_035730): N-acetylmuramoyl-L-alanine amidase AmiC precursor [K01448; EC 3.5.1.28]
- amiB (RB151_041650): N-acetylmuramoyl-L-alanine amidase AmiB precursor [K01448; EC 3.5.1.28]
- ycfS (RB151_019470): putative L,D-transpeptidase YcfS precursor [K19236]
- dsbA_1 (RB151_003550): Thiol:disulfide interchange protein DsbA precursor [K03673; EC 1.8.4.15]
- dsbA_2 (RB151_022580): Thiol:disulfide interchange protein DsbA precursor [K03673; EC 1.8.4.15]
- ppiA (RB151_003580): Peptidyl-prolyl cis-trans isomerase A precursor [K03767; EC 5.2.1.8]
- acrA (RB151_033890): Multidrug efflux pump subunit AcrA precursor [K03585]
- acrB_2 (RB151_033900): Multidrug efflux pump subunit AcrB [K18138]
- tolC (RB151_036110): Outer membrane protein TolC precursor [K12340]
- ttgF (RB151_036850): Toluene efflux pump outer membrane protein TtgF precursor [K12340]
- lpxA (RB151_035360): Acyl-[acyl-carrier-protein]--UDP-N-acetylglucosamine O-acyltransferase [K00677; EC 2.3.1.129]

Name of this pathway: Cationic antimicrobial peptide (CAMP) resistance - Providencia rettgeri
KEGG pathway prg01503
Class: Human Diseases > Drug resistance: antimicrobial
